Target: Crcp
Organism: Mus musculus (translated from human by orthology)
Evidence: text mining, prediction, high-throughput screens or automatic expansion of pathway diagrams; not curated as such by hand
Identifier: O35427
Protein name: DNA-directed RNA polymerase III subunit RPC9

Text-mined or predicted regulation:
Transcription factors without a cited paper, each regulates transcription of Crcp: Cebpa [HOCOMOCO, PAZAR, DoRothEA confidence C]; Ctcf, E2f4, Egr1, Esr1, Ets1, Foxa1, Gata2, Gata3, Hnf4a, Prdm14, Sox2, Spi1 [PAZAR, DoRothEA confidence D]; Foxp2, Hhex, Klf5, Tgif2, Twist1 [ReMap, DoRothEA confidence D]